Mannose type O-glycan biosynthesis - Phytohabitans suffuscus
KEGG pathway psuu00515
Organism: Phytohabitans suffuscus (Prokaryotes > Bacteria > Actinomycetota > Phytohabitans)
The steps and any description are KEGG's general ones. This genome's genes are matched to them by orthology.
Class: Metabolism > Glycan biosynthesis and metabolism

Reactions:
  Dolichyl phosphate D-mannose + [Protein]-L-serine => (Man)1 (Ser/Thr)1. Dolichyl phosphate D-mannose + [Protein]-L-serine <=> Dolichyl phosphate + G13027 (R07620, EC 2.4.1.109). Catalysed by dolichyl-phosphate-mannose-protein mannosyltransferase: Psuf_026560.
